MapMan bin: Vesicle trafficking > multi-pathway trafficking regulation > clathrin coated vesicle (CCV) machinery > TPLATE cargo co-adaptor complex > component TPLATE
Species: Spirodela polyrhiza
Database: MapMan bin assignment (MapMan store resource 545)
Identifier: 22.5.1.7.1
Parent bin: Vesicle trafficking > multi-pathway trafficking regulation > clathrin coated vesicle (CCV) machinery > TPLATE cargo co-adaptor complex

Genes assigned to this bin (1):
- spipo4g0103900
